Pentose phosphate pathway in Frateuria aurantia DSM 6220

Genome GCF_000242255.2 (Gammaproteobacteria); 6 of 8 orthologous groups present.

- Zwf, Glucose-6-phosphate dehydrogenase (COG0364; EC 1.1.1.49): FRAAU_RS00095 (WP_245546494.1, 561 aa), FRAAU_RS00320 (WP_014401572.1, 490 aa)
- Pgl, 6-phosphogluconolactonase (COG0363; EC 3.1.1.31): FRAAU_RS00315 (WP_014401571.1, 238 aa)
- Rpe, Ribulose-5-phosphate 3-epimerase (COG0036; EC 5.1.3.1): FRAAU_RS13215 (WP_014404016.1, 222 aa)
- RpiA, Ribose 5-phosphate isomerase A (COG0120; EC 5.3.1.6): FRAAU_RS01965 (WP_014401895.1, 217 aa)
- TktA, Transketolase (COG0021; EC 2.2.1.1): FRAAU_RS01960 (WP_014401894.1, 664 aa)
- TalB, Transaldolase (COG0176; EC 2.2.1.2): FRAAU_RS03855 (WP_014402259.1, 317 aa)
Not found in this genome: Gnd (COG0362), RpiB (COG0698)
